Cysteine Metabolism in Methylophaga lonarensis MPL
Subsystem of EMBL GEMs Methylophaga lonarensis MPL, a genome-scale metabolic model of Methylophaga lonarensis MPL. It holds 11 reactions and 16 genes.
The model file names no subsystems; reactions are grouped by the subsystem or pathway that their identifiers have in BiGG, VMH, KEGG or MetaCyc, so a group may be only a fragment of its pathway.

reaction | equation | compartment | EC | gene rule | PMID
AMPTASECG: Alanyl aminopeptidase (cys-gly) | Cys-Gly + H2O => L-Cysteine + Glycine | cytosol | 3.4.13.18 | WP_009726002.1 or WP_009726723.1 | -
AHSERL4: Cysteine synthase  Thiosulfate | O-Acetyl-L-serine + Reduced thioredoxin + Thiosulfate <=> Acetate + L-Cysteine + H+ + Sulfite + Oxidized thioredoxin | cytosol | 2.5.1.47, 2.5.1.49, 4.2.99.8 | WP_009725378.1 | -
SADT2: Sulfate adenyltransferase | ATP + GTP + H2O + Sulfate => Adenosine 5'-phosphosulfate + GDP + Phosphate + Diphosphate | cytosol | 2.7.7.4 | WP_040576903.1 or (WP_009726837.1 and WP_009726942.1) or (WP_009726837.1 and WP_040576877.1) | -
ADSK: Adenylyl-sulfate kinase | Adenosine 5'-phosphosulfate + ATP => ADP + H+ + 3'-Phosphoadenylyl sulfate | cytosol | 2.7.1.25 | WP_009725089.1 or WP_009727558.1 | -
PAPSR: Phosphoadenylyl-sulfate reductase (thioredoxin) | 3'-Phosphoadenylyl sulfate + Reduced thioredoxin => 2 H+ + Adenosine 3',5'-bisphosphate + Sulfite + Oxidized thioredoxin | cytosol | 1.8.4.8 | WP_009725316.1 | -
BPNT: 3',5'-bisphosphate nucleotidase | H2O + Adenosine 3',5'-bisphosphate => AMP + Phosphate | cytosol | 3.1.3.7 | - | -
PAPSR2: Phosphoadenylyl-sulfate reductase (glutaredoxin) | Glutaredoxin (reduced) + 3'-Phosphoadenylyl sulfate => Glutaredoxin (oxidized) + 2 H+ + Adenosine 3',5'-bisphosphate + Sulfite | cytosol | 1.8.4.8 | WP_009725191.1 or WP_040577059.1 | -
SERAT: Serine O-acetyltransferase | Acetyl-CoA + L-Serine <=> O-Acetyl-L-serine + CoA | cytosol | 2.3.1.30 | WP_009726865.1 or WP_040576894.1 or WP_083859181.1 | -
CYSS: Cysteine synthase | O-Acetyl-L-serine + Hydrogen sulfide => Acetate + L-Cysteine + H+ | cytosol | 2.5.1.65 | WP_009725378.1 or WP_009726950.1 | -
CYSS_2: Cysteine synthase | O-Acetyl-L-serine + Hydrogen sulfide => Acetate + L-Cysteine | cytosol | 2.5.1.47, 2.5.1.65 | WP_009725378.1 | -
SLCYSS: O-acetyl-L-serine sulfhydrylase | O-Acetyl-L-serine + Thiosulfate => Acetate + S-Sulfo-L-cysteine | cytosol | 2.5.1.47 | WP_009725378.1 or WP_009726950.1 | -